A KEGG organism pathway
Organism: Bombus huntii (Hunt bumble bee) (Eukaryotes > Animals > Insects > Hymenoptera)
Derived from the reference map by orthology, which does not show that the pathway is active here.

[Genes]
  126871080: tetracycline resistance protein, class B-like isoform X1 [K14613]
  Mthfs (126863665): 5-formyltetrahydrofolate cyclo-ligase [K01934; EC 6.3.3.2]
  pug (126871792): C-1-tetrahydrofolate synthase, cytoplasmic isoform X1 [K00288; EC 1.5.1.5, 3.5.4.9, 6.3.4.3]
  MRP (126867631): multidrug resistance-associated protein 1 isoform X1 [K05665; EC 7.6.2.3]
  E23 (126865203): uncharacterized protein LOC126865203 isoform X1 [K05681]
  Fpgs1 (126865280): folylpolyglutamate synthase, mitochondrial isoform X1 [K01930; EC 6.3.2.17]
  Dhfr (126872730): dihydrofolate reductase [K00287; EC 1.5.1.3]
  Shmt (126864024): serine hydroxymethyltransferase isoform X1 [K00600; EC 2.1.2.1]
  Ts (126874794): thymidylate synthase isoform X1 [K00560; EC 2.1.1.45]
  126864141: ATP-binding cassette sub-family C member 4-like [K05673]
  126864142: ATP-binding cassette sub-family C member 4-like isoform X1 [K05673]
  126864260: probable multidrug resistance-associated protein lethal(2)03659 isoform X1 [K05673]
  126870602: ATP-binding cassette sub-family C member 4-like isoform X1 [K05673]
  126874418: probable multidrug resistance-associated protein lethal(2)03659 isoform X1 [K05673]
  126867255: homocysteine S-methyltransferase-like [K00547; EC 2.1.1.10]
  126867257: homocysteine S-methyltransferase-like [K00547; EC 2.1.1.10]

The pathway described above: Folate transport and metabolism - Bombus huntii (Hunt bumble bee)
KEGG pathway bhun04981
Class: Organismal Systems > Digestive system
